D-glucarate degradation in Rothia koreensis

Class: Carbohydrate acid metabolism. Proteins placed by automatic annotation (unreviewed entries).

Sub-pathway: 2,5-dioxopentanoate from D-glucarate
Step 2 of 2: 5-dehydro-4-deoxyglucarate dehydratase (EC 4.2.1.41). Genes: kdgD (GMA10_09420, A0A7K1LK56)
  5-dehydro-4-deoxy-D-glucarate + H(+) = 2,5-dioxopentanoate + CO2 + H2O [RHEA:24608]
